FAD biosynthesis in Chitinophaga silvisoli

Class: Cofactor biosynthesis. Proteins placed by automatic annotation (unreviewed entries).

Sub-pathway: FAD from FMN
Step 1 of 1: FAD synthase (EC 2.7.7.2); riboflavin kinase (EC 2.7.1.26). Genes: DXN04_25090 (A0A3E1NVU1)
  FMN + ATP + H(+) = FAD + diphosphate [RHEA:17237]
  riboflavin + ATP = FMN + ADP + H(+) [RHEA:14357]
